One subsystem of 188915.3 (emmamglass/ProbioticsAndWomensHealth), a genome-scale metabolic model of Mycobacterium engbaekii: 7 reactions and 7 genes.
The model file names no subsystems; reactions are grouped by the subsystem or pathway that their identifiers have in BiGG, VMH, KEGG or MetaCyc, so a group may be only a fragment of its pathway.
Identifiers like gsu:GSU2628 are KEGG genes, often of other species, which seem to stand in for this genome's matching genes.

reaction | equation | compartment | EC | gene rule | PMID
Pimelyl-[Acyl-Carrier Protein] Methyl Ester Hydrolase | O-[S-(6-methoxycarbonylhexanoyl)pantetheine-4'-phosphoryl]-L-serine(1-) residue + H2O <=> 7-Hydroxy-7-oxoheptanoyl-[acyl-carrier protein] + Methanol | cytosol | 3.1.1.85 | gsu:GSU2628 | -
S-Adenosyl-L-Methionine:Malonyl-Coa O-Methyltransferase | S-Adenosyl-L-methionine + Malonyl-CoA <=> Malonyl-CoA methyl ester + S-Adenosyl-homocysteine | cytosol | 2.1.1.197 | yal:AT01_3847 | -
Biotin:CoA ligase (AMP-forming) | BIOT + ATP => Biotinyl-5-AMP + PPi | cytosol | 6.2.1.11, 6.3.4.10, 6.3.4.11 | mhib:MHIB_24770 | -
Biotinyl-5'-AMP:apo-[carboxylase] ligase (AMP-forming) | Apo-[carboxylase] + Biotinyl-5-AMP <=> AMP + 2 H+ + Holo-[carboxylase] | cytosol | 6.3.4.10, 6.3.4.11, 6.3.4.15 | mhib:MHIB_24770 | -
6-Carboxyhexanoyl-Coa:L-Alanine C-Carboxyhexanoyltransferase (Decarboxylating) | L-Alanine + H+ + Pimeloyl-CoA <=> 8-Amino-7-oxononanoate + CoA + CO2 | cytosol | 2.3.1.47 | mhib:MHIB_16200 | -
7,8-diaminonanoate transaminase | 8-Amino-7-oxononanoate + S-Adenosyl-L-methionine <=> S-Adenosyl-4-methylthio-2-oxobutanoate + 7-8-Diaminononanoate | cytosol | 2.6.1.62 | mhib:MHIB_16210 | -
7,8-Diaminononanoate:carbon-dioxide cyclo-ligase | 7-8-Diaminononanoate + ATP + CO2 => Dethiobiotin + ADP + Phosphate + 3 H+ | cytosol | 6.3.3.3 | sgl:SG1466 or mhib:MHIB_16190 | -

Subsystem: Biotin metabolism